Organism: Setaria viridis
Source: PlantRegMap
Method: promoter motif matches that lie in conserved elements or pass the FunTFBS conservation filter

Targets with a functional binding site (FunTFBS) (42):
Sevir.1G137900, Sevir.1G143100, Sevir.1G190700, Sevir.1G259500, Sevir.1G301700, Sevir.1G322300, Sevir.2G042300, Sevir.2G331900, Sevir.2G341000, Sevir.2G391100, Sevir.3G149400, Sevir.3G263500, Sevir.3G263600, Sevir.3G410800, Sevir.4G016300, Sevir.4G040600, Sevir.4G040700, Sevir.4G114500, Sevir.4G277000, Sevir.5G088200, Sevir.5G114300, Sevir.5G275700, Sevir.5G377000, Sevir.5G382100, Sevir.5G443300,
Sevir.6G242200, Sevir.7G041600, Sevir.7G150700, Sevir.7G200600, Sevir.7G210400, Sevir.7G274300, Sevir.7G280100, Sevir.8G098900, Sevir.8G214500, Sevir.9G007100, Sevir.9G048000, Sevir.9G150100, Sevir.9G254800, Sevir.9G266700, Sevir.9G333700, Sevir.9G343700, Sevir.9G442300

Targets with a motif in a conserved element (305):
Sevir.2G344600, Sevir.6G121900, Sevir.5G135000, Sevir.3G406000, Sevir.5G303500, Sevir.9G420800, Sevir.7G229200, Sevir.2G136900, Sevir.2G326300, Sevir.9G347200, Sevir.1G327700, Sevir.7G149100, Sevir.6G081400, Sevir.8G175400, Sevir.3G056900, Sevir.5G275000, Sevir.1G310100, Sevir.7G279700, Sevir.9G243500, Sevir.9G459400, Sevir.5G119200, Sevir.7G168100, Sevir.3G211300, Sevir.5G214200, Sevir.1G039400,
Sevir.9G434700, Sevir.5G281600, Sevir.5G107800, Sevir.2G124700, Sevir.3G391000, Sevir.9G089000, Sevir.7G030000, Sevir.9G428000, Sevir.1G123400, Sevir.3G065200, Sevir.2G144600, Sevir.9G508700, Sevir.2G222300, Sevir.5G248800, Sevir.9G349700, Sevir.7G051600, Sevir.3G131000, Sevir.1G328100, Sevir.3G265300, Sevir.5G437400, Sevir.9G042900, Sevir.2G135300, Sevir.9G573000, Sevir.7G325200, Sevir.3G117200,
Sevir.9G055100, Sevir.3G128400, Sevir.5G277400, Sevir.1G177500, Sevir.6G173700, Sevir.7G325600, Sevir.8G211500, Sevir.5G109300, Sevir.2G163700, Sevir.5G119300, Sevir.1G325200, Sevir.3G038000, Sevir.1G055400, Sevir.2G418000, Sevir.9G230700, Sevir.6G074800, Sevir.9G575700, Sevir.9G547300, Sevir.7G201600, Sevir.5G137000, Sevir.1G088300, Sevir.5G357300, Sevir.7G320200, Sevir.3G282700, Sevir.2G135200,
Sevir.2G057800, Sevir.1G312100, Sevir.1G247400, Sevir.2G438300, Sevir.9G562000, Sevir.9G436400, Sevir.4G080100, Sevir.7G149200, Sevir.1G065300, Sevir.4G001100, Sevir.5G202100, Sevir.4G297200, Sevir.7G112200, Sevir.9G051300, Sevir.2G388900, Sevir.6G001500, Sevir.1G247300, Sevir.5G060600, Sevir.7G222500, Sevir.4G018200, Sevir.9G074200, Sevir.9G239500, Sevir.1G000400, Sevir.9G579500, Sevir.1G273800,
Sevir.5G360800, Sevir.1G371900, Sevir.1G263900, Sevir.9G466200, Sevir.1G184700, Sevir.7G332700, Sevir.5G340300, Sevir.3G425900, Sevir.1G356100, Sevir.9G098000, Sevir.2G443500, Sevir.7G135400, Sevir.5G387200, Sevir.3G005300, Sevir.9G206200, Sevir.4G289100, Sevir.1G250100, Sevir.5G362700, Sevir.5G285500, Sevir.9G402900, Sevir.6G071800, Sevir.6G218900, Sevir.1G161200, Sevir.9G571300, Sevir.3G180400,
Sevir.4G058800, Sevir.3G001500, Sevir.2G082000, Sevir.7G273200, Sevir.6G120600, Sevir.5G134900, Sevir.5G137800, Sevir.7G293500, Sevir.1G372000, Sevir.1G356800, Sevir.1G002000, Sevir.9G198300, Sevir.7G254200, Sevir.5G251200, Sevir.9G519900, Sevir.9G046100, Sevir.8G192600, Sevir.1G219100, Sevir.9G221800, Sevir.3G391400, Sevir.4G263200, Sevir.3G366500, Sevir.5G369500, Sevir.9G471400, Sevir.1G312400,
Sevir.7G208100, Sevir.9G059000, Sevir.5G430100, Sevir.5G072200, Sevir.5G314400, Sevir.1G370500, Sevir.2G298500, Sevir.4G037200, Sevir.1G006000, Sevir.4G261400, Sevir.2G363000, Sevir.9G004400, Sevir.9G054700, Sevir.7G124200, Sevir.6G253800, Sevir.1G257800, Sevir.5G272400, Sevir.2G139500, Sevir.7G157700, Sevir.3G336800, Sevir.7G238100, Sevir.6G242700, Sevir.1G261700, Sevir.3G120500, Sevir.5G380400,
Sevir.1G090900, Sevir.4G026700, Sevir.6G184300, Sevir.1G324300, Sevir.2G352900, Sevir.9G110400, Sevir.9G323100, Sevir.2G139600, Sevir.4G020500, Sevir.1G341500, Sevir.9G036500, Sevir.1G243500, Sevir.9G191200, Sevir.5G370700, Sevir.1G199600, Sevir.7G169800, Sevir.9G444500, Sevir.9G189300, Sevir.7G141300, Sevir.1G055500, Sevir.2G411500, Sevir.5G343600, Sevir.2G421500, Sevir.3G101500, Sevir.5G062600,
Sevir.1G104100, Sevir.3G163600, Sevir.9G478800, Sevir.3G355000, Sevir.9G550900, Sevir.5G199200, Sevir.9G045900, Sevir.1G008600, Sevir.3G303100, Sevir.6G248300, Sevir.6G060200, Sevir.5G015800, Sevir.7G203300, Sevir.1G074100, Sevir.9G308000, Sevir.5G017500, Sevir.5G329400, Sevir.7G256400, Sevir.6G059200, Sevir.5G335300, Sevir.6G161900, Sevir.5G102300, Sevir.2G163000, Sevir.2G260400, Sevir.9G517700,
Sevir.4G150900, Sevir.2G103700, Sevir.5G012300, Sevir.7G287300, Sevir.5G317700, Sevir.6G248000, Sevir.4G093200, Sevir.9G127200, Sevir.1G109600, Sevir.6G024300, Sevir.1G364600, Sevir.7G061100, Sevir.9G120500, Sevir.2G443400, Sevir.3G089600, Sevir.1G317300, Sevir.9G063700, Sevir.8G118900, Sevir.5G021200, Sevir.4G047200, Sevir.9G062900, Sevir.1G318000, Sevir.5G189000, Sevir.4G018000, Sevir.8G230900,
Sevir.4G172400, Sevir.7G265000, Sevir.9G323600, Sevir.1G087100, Sevir.2G238700, Sevir.4G092300, Sevir.9G066100, Sevir.2G435300, Sevir.1G088400, Sevir.2G347200, Sevir.2G425400, Sevir.7G268800, Sevir.1G261800, Sevir.9G052600, Sevir.2G298900, Sevir.1G143300, Sevir.8G032000, Sevir.4G083000, Sevir.2G425200, Sevir.2G243000, Sevir.8G118200, Sevir.5G016400, Sevir.5G429500, Sevir.4G003400, Sevir.7G298400,
Sevir.5G251600, Sevir.2G208900, Sevir.3G167600, Sevir.2G046200, Sevir.5G102400, Sevir.5G111000, Sevir.1G338500, Sevir.3G408700, Sevir.1G053200, Sevir.3G280700, Sevir.3G001800, Sevir.1G095900, Sevir.5G336000, Sevir.5G281700, Sevir.1G242200, Sevir.8G057500, Sevir.9G094900, Sevir.5G056500, Sevir.2G144700, Sevir.3G374100, Sevir.4G100400, Sevir.1G105900, Sevir.1G093400, Sevir.3G239800, Sevir.3G272400,
Sevir.2G401300, Sevir.5G350900, Sevir.9G143700, Sevir.9G063100, Sevir.1G241000

Regulon: Sevir.4G037700 targets
